L-valine biosynthesis in Lacticaseibacillus camelliae DSM 22697 = JCM 13995

Class: Amino-acid biosynthesis. Proteins placed by automatic annotation (unreviewed entries).

Sub-pathway: L-valine from pyruvate
Step 4 of 4: branched-chain-amino-acid transaminase (EC 2.6.1.42). Genes: FC75_GL001463 (A0A0R2F473)
  L-isoleucine + 2-oxoglutarate = (S)-3-methyl-2-oxopentanoate + L-glutamate [RHEA:24801]
  L-leucine + 2-oxoglutarate = 4-methyl-2-oxopentanoate + L-glutamate [RHEA:18321]
  L-valine + 2-oxoglutarate = 3-methyl-2-oxobutanoate + L-glutamate [RHEA:24813]
